L-alanine degradation via dehydrogenase pathway in Nocardia bhagyanarayanae

Class: Amino-acid degradation. Proteins placed by automatic annotation (unreviewed entries).

Sub-pathway: NH(3) and pyruvate from L-alanine
Step 1 of 1: alanine dehydrogenase (EC 1.4.1.1). Genes: FB390_5997 (A0A543EW87), FB390_6761 (A0A543EYA8)
  L-alanine + NAD(+) + H2O = pyruvate + NH4(+) + NADH + H(+) [RHEA:18405]
